Plastid glycolysis

Organism: Phoenix dactylifera
Source: Plant Reactome R-PDA-1119424; GO: glycolytic process (GO:0006096)

Inferred computationally, by protein orthology, from the curated rice pathway; names of forms and residue numbers follow that pathway's proteins.

Parent pathway: Carbohydrate metabolism

Steps in order:

Step 1: dihydroxyacetone phosphate <=> D-glyceraldehyde 3-phosphate [plastid]
DHAP => GA3P
Takes place in: plastid stroma
Catalysed by: Homologues of triosephosphate isomerase (LOC_OS09G36450.1), triose-phosphate isomerase activity (EC 5.3.1.1)
Where:
  DHAP = glycerone phosphate(2-)
  GA3P = D-glyceraldehyde 3-phosphate(2-)
  Homologues of triosephosphate isomerase (LOC_OS09G36450.1) = any of PDK_30s790122g002, PDK_30s665621g002, PDK_30s678721g005, PDK_30s889891g002, PDK_30s762121g001
Leads to: step 2

Step 2: D-glyceraldehyde 3-phosphate + NADP+ + orthophosphate <=> 1,3-bisphospho-D-glycerate + NADPH + H+ [plastid]
GA3P + NADP+ + Pi => 1,3-Bisphospho-D-glycerate + NADPH + H+
Takes place in: plastid stroma
Catalysed by: GAPDH complex, glyceraldehyde-3-phosphate dehydrogenase (NADP+) (phosphorylating) activity (EC 1.2.1.13)
Where:
  1,3-Bisphospho-D-glycerate = 3-phosphonato-D-glyceroyl phosphate(4-)
  GAPDH complex = complex of 2 PDK_30s819141g001, 2 PDK_30s1116381g001

Members (7): PDK_30s1116381g001, PDK_30s665621g002, PDK_30s678721g005, PDK_30s762121g001, PDK_30s790122g002, PDK_30s819141g001, PDK_30s889891g002